# Starch and sucrose metabolism - Staphylococcus cohnii
KEGG pathway scoh00500
Organism: Staphylococcus cohnii (Prokaryotes > Bacteria > Bacilli > Staphylococcus)
Derived from the reference map by orthology, which does not show that the pathway is active here.
Only part of this genome's gene assignments is listed here.
Class: Metabolism > Carbohydrate metabolism

Reactions
D-Glucose 6-phosphate <=> D-Fructose 6-phosphate (R00771, EC 5.3.1.9). Catalysed by glucose-6-phosphate isomerase: BZ166_00985.
Cellobiose => 6-Phospho-beta-D-glucosyl-(1,4)-D-glucose. Protein N(pi)-phospho-L-histidine + Cellobiose <=> Protein histidine + 6-Phospho-beta-D-glucosyl-(1,4)-D-glucose (R11172, EC 2.7.1.205). Catalysed by cellobiose PTS system EIIA component: BZ166_04990; cellobiose PTS system EIIB component: BZ166_04980.
Sucrose => D-Glucose + D-Fructose. Sucrose + H2O <=> D-Fructose + D-Glucose (R00801, EC 3.2.1.26). Catalysed by beta-fructofuranosidase: BZ166_08680.
Sucrose 6-phosphate => D-Fructose + D-Glucose 6-phosphate. Sucrose 6-phosphate + H2O <=> D-Fructose + D-Glucose 6-phosphate (R03921, EC 3.2.1.26). Catalysed by beta-fructofuranosidase: BZ166_08680.
